Pinene, camphor and geraniol degradation - Metapseudomonas furukawaii
KEGG pathway pfuw00907
Organism: Metapseudomonas furukawaii (Prokaryotes > Bacteria > other Gammaproteobacteria > Metapseudomonas)
Derived from the reference map by orthology, which does not show that the pathway is active here.
Class: Metabolism > Metabolism of terpenoids and polyketides

[Reactions]
Geranoyl-CoA => 3-(4-Methylpent-3-en-1-yl)pent-2-enedioyl-CoA. ATP + Geranoyl-CoA + HCO3- <=> ADP + Orthophosphate + 3-(4-Methylpent-3-en-1-yl)pent-2-enedioyl-CoA (R03494, EC 6.4.1.5). Catalysed by geranyl-CoA carboxylase alpha subunit: KF707C_19270; geranyl-CoA carboxylase beta subunit: KF707C_19300.
3-(4-Methylpent-3-en-1-yl)pent-2-enedioyl-CoA => 3-Hydroxy-3-(4-methylpent-3-en-1-yl)glutaryl-CoA. 3-Hydroxy-3-(4-methylpent-3-en-1-yl)glutaryl-CoA <=> 3-(4-Methylpent-3-en-1-yl)pent-2-enedioyl-CoA + H2O (R03493, EC 4.2.1.57). Catalysed by isohexenylglutaconyl-CoA hydratase: KF707C_19280.
3-Hydroxy-3-(4-methylpent-3-en-1-yl)glutaryl-CoA => 7-Methyl-3-oxo-6-octenoyl-CoA. 3-Hydroxy-3-(4-methylpent-3-en-1-yl)glutaryl-CoA <=> 7-Methyl-3-oxo-6-octenoyl-CoA + Acetate (R08090, EC 4.1.3.4). Catalysed by hydroxymethylglutaryl-CoA lyase: KF707C_23050.
7-Methyl-3-oxo-6-octenoyl-CoA => 5-Methylhex-4-enoyl-CoA. 7-Methyl-3-oxo-6-octenoyl-CoA + CoA <=> 5-Methylhex-4-enoyl-CoA + Acetyl-CoA (R08091, EC 2.3.1.16). Catalysed by acetyl-CoA acyltransferase: KF707C_12010, KF707C_12120, KF707C_34510, KF707C_37370, KF707C_38300, KF707C_43010.
(2E)-5-Methylhexa-2,4-dienoyl-CoA => 3-Hydroxy-5-methylhex-4-enoyl-CoA. (2E)-5-Methylhexa-2,4-dienoyl-CoA + H2O <=> 3-Hydroxy-5-methylhex-4-enoyl-CoA (R08093, EC 4.2.1.17). Catalysed by enoyl-CoA hydratase: KF707C_25230, KF707C_30290, KF707C_30420; 3-hydroxyacyl-CoA dehydrogenase / enoyl-CoA hydratase / 3-hydroxybutyryl-CoA epimerase: KF707C_33260; 3-hydroxyacyl-CoA dehydrogenase / enoyl-CoA hydratase / 3-hydroxybutyryl-CoA epimerase / enoyl-CoA isomerase: KF707C_34520.
3-Hydroxy-5-methylhex-4-enoyl-CoA => 5-Methyl-3-oxo-4-hexenoyl-CoA. 3-Hydroxy-5-methylhex-4-enoyl-CoA + NAD+ <=> 5-Methyl-3-oxo-4-hexenoyl-CoA + NADH + H+ (R08094, EC 1.1.1.35). Catalysed by 3-hydroxyacyl-CoA dehydrogenase / enoyl-CoA hydratase / 3-hydroxybutyryl-CoA epimerase: KF707C_33260; 3-hydroxyacyl-CoA dehydrogenase / enoyl-CoA hydratase / 3-hydroxybutyryl-CoA epimerase / enoyl-CoA isomerase: KF707C_34520.
5-Methyl-3-oxo-4-hexenoyl-CoA => 3-Methylcrotonyl-CoA. 5-Methyl-3-oxo-4-hexenoyl-CoA + CoA <=> 3-Methylcrotonyl-CoA + Acetyl-CoA (R08095, EC 2.3.1.16). Catalysed by acetyl-CoA acyltransferase: KF707C_12010, KF707C_12120, KF707C_34510, KF707C_37370, KF707C_38300, KF707C_43010.
cis-2-Methyl-5-isopropylhexa-2,5-dienoyl-CoA => 3-Hydroxy-2,6-dimethyl-5-methylene-heptanoyl-CoA. cis-2-Methyl-5-isopropylhexa-2,5-dienoyl-CoA + H2O <=> 3-Hydroxy-2,6-dimethyl-5-methylene-heptanoyl-CoA (R06411, EC 4.2.1.17). Catalysed by enoyl-CoA hydratase: KF707C_25230, KF707C_30290, KF707C_30420; 3-hydroxyacyl-CoA dehydrogenase / enoyl-CoA hydratase / 3-hydroxybutyryl-CoA epimerase: KF707C_33260; 3-hydroxyacyl-CoA dehydrogenase / enoyl-CoA hydratase / 3-hydroxybutyryl-CoA epimerase / enoyl-CoA isomerase: KF707C_34520.
trans-2-Methyl-5-isopropylhexa-2,5-dienoyl-CoA => 3-Hydroxy-2,6-dimethyl-5-methylene-heptanoyl-CoA. trans-2-Methyl-5-isopropylhexa-2,5-dienoyl-CoA + H2O <=> 3-Hydroxy-2,6-dimethyl-5-methylene-heptanoyl-CoA (R06412, EC 4.2.1.17). Catalysed by enoyl-CoA hydratase: KF707C_25230, KF707C_30290, KF707C_30420; 3-hydroxyacyl-CoA dehydrogenase / enoyl-CoA hydratase / 3-hydroxybutyryl-CoA epimerase: KF707C_33260; 3-hydroxyacyl-CoA dehydrogenase / enoyl-CoA hydratase / 3-hydroxybutyryl-CoA epimerase / enoyl-CoA isomerase: KF707C_34520.
Links (R)-(+)-Citronellal and Citronellate. (R)-(+)-Citronellal + NAD+ + H2O <=> Citronellate + NADH + H+ (R08087, EC 1.2.1.-). Catalysed by citronellol/citronellal dehydrogenase: KF707C_19310.
Links (S)-(-)-Citronellal and Citronellate. (S)-(-)-Citronellal + NAD+ + H2O <=> Citronellate + NADH + H+ (R08096, EC 1.2.1.-). Catalysed by citronellol/citronellal dehydrogenase: KF707C_19310.
Links beta-Citronellol and (R)-(+)-Citronellal. beta-Citronellol + NAD+ <=> (R)-(+)-Citronellal + NADH + H+ (R10125, EC 1.1.1.-). Catalysed by citronellol/citronellal dehydrogenase: KF707C_19310.
Links (-)-Citronellol and (S)-(-)-Citronellal. (-)-Citronellol + NAD+ <=> (S)-(-)-Citronellal + NADH + H+ (R10126, EC 1.1.1.-). Catalysed by citronellol/citronellal dehydrogenase: KF707C_19310.
